EMBL GEMs bacterium 336 3, a genome-scale metabolic model of bacterium 336 3: subsystems with one or two reactions
The model file names no subsystems; reactions are grouped by the subsystem or pathway that their identifiers have in BiGG, VMH, KEGG or MetaCyc, so a group may be only a fragment of its pathway.

Ubiquinone and other terpenoid-quinone biosynthesis
1. 2 succinyl 6 hydroxy 2 4 cyclohexadiene 1 carboxylate synthase, EC 2.2.1.9, 2.5.1.64, 4.1.1.71
   2-Oxoglutarate + H+ + Isochorismate => 2-Succinyl-6-hydroxy-2,4-cyclohexadiene-1-carboxylate + CO2 + Pyruvate  (cytosol)
   Genes: WP_054038749.1

Aromatic Compounds Degradation, B Ketoadipate pathway
1. 4 hydroxybenzoate NADPHoxygen oxidoreductase  3 hydroxylating, EC 1.14.13.33
   4-Hydroxybenzoate + H+ + NADPH + O2 => H2O + NADP+ + 3,4-Dihydroxybenzoate  (cytosol)

Aminosugars metabolism
1. Phosphoacetylglucosamine mutase, EC 5.4.2.3
   N-Acetyl-D-glucosamine 6-phosphate <=> N-Acetyl-D-glucosamine 1-phosphate  (cytosol)

Propanoate metabolism
1. Acetyl-CoA synthase (propionate), EC 6.2.1.17
   ATP + CoA + Propionate (n-C3:0) => AMP + Propanoyl-CoA + Diphosphate  (cytosol)
   Genes: WP_054039601.1
2. Propionyl-CoA carboxylase, EC 6.4.1.3
   ATP + Bicarbonate + Propanoyl-CoA => ADP + H+ + (S)-Methylmalonyl-CoA + Phosphate  (cytosol)
   Genes: WP_054035919.1 or (WP_054035919.1 and WP_054037302.1)

Nucleotides
1. Adenylate kinase (d form)
   DAMP + DATP <=> 2 DADP  (cytosol)
   Genes: WP_054037364.1
2. Sulfate adenylyltransferase, EC 2.7.7.4
   ATP + H+ + Sulfate => Adenosine 5'-phosphosulfate + Diphosphate  (cytosol)
   Genes: WP_054037985.1 and WP_054037987.1

IMP Biosynthesis
1. Phosphoribosylaminoimidazole carboxylase, EC 4.1.1.21
   5-amino-1-(5-phospho-D-ribosyl)imidazole + CO2 <=> 5-amino-1-(5-phospho-D-ribosyl)imidazole-4-carboxylate + H+  (cytosol)
   Genes: WP_054037351.1 and WP_054041989.1

Glycerolipid metabolism
1. Alcohol dehydrogenase  glycerol  NADP, EC 1.1.1.72
   D-Glyceraldehyde + H+ + NADPH => Glycerol + NADP+  (cytosol)
   Genes: WP_054043930.1
2. D-Glyceraldehyde dehydrogenase, EC 1.2.1.3
   D-Glyceraldehyde + H2O + NAD+ => (R)-Glycerate + 2 H+ + NADH  (cytosol)
   Genes: WP_054040586.1

1 2 Propanediol Catabolism
1. Alcohol dehydrogenase Propanal, EC 1.1.1.202
   H+ + NADH + Propanal <=> NAD+ + 1-Propanol  (cytosol)
2. Methylmalonate-semialdehyde dehydrogenase (propanol), EC 1.2.1.87
   CoA + NAD+ + Propanal <=> H+ + NADH + Propanoyl-CoA  (cytosol)

Tryptophan metabolism
1. Aldehyde dehydrogenase (indole-3-acetaldehyde, NAD), EC 1.2.1.3
   H2O + NAD+ + Indole 3 acetaldehyde => 2 H+ + NADH + Indole 3 acetate  (cytosol)
   Genes: WP_054040586.1
2. Tryptophan transaminase, EC 2.6.1.27
   2-Oxoglutarate + L-Tryptophan <=> L-Glutamate + Indolepyruvate  (cytosol)
   Genes: WP_054036592.1

Purine metabolism
1. Allantoin transport in via proton symport
   Allantoin [extracellular space] + H+ [extracellular space] <=> Allantoin [cytosol] + H+ [cytosol]
2. Deoxyadenosine kinase, EC 2.7.1.76
   ATP + Deoxyadenosine => ADP + DAMP + H+  (cytosol)

Phenylalanine, tyrosine and tryptophan biosynthesis
1. Anthranilate synthase 2, EC 4.1.3.27
   Chorismate + Ammonium => Anthranilate + H+ + H2O + Pyruvate  (cytosol)
   Genes: WP_054039758.1 and WP_054042110.1

Urea cycle/amino group metabolism
1. Arginase, EC 3.5.3.1
   L-Arginine + H2O => Ornithine + Urea  (cytosol)
   Genes: WP_054037124.1

Alternate Carbon and Nitrogen source, Amines and Polyamines Metabolism
1. Betaine-aldehyde dehydrogenase, EC 1.2.1.8
   Betaine aldehyde + H2O + NADP+ => Glycine betaine + 2 H+ + NADPH  (cytosol)

Other Amino Acid Metabolism
1. Choline dehydrogenase, EC 1.1.1.1
   Choline + NAD+ => Betaine aldehyde + H+ + NADH  (cytosol)
   Genes: WP_054043001.1
2. G glutamyltransferase, EC 2.3.2.2
   L-Alanine + Reduced glutathione => Cys-Gly + 5 L Glutamyl L alanine  (cytosol)
   Genes: WP_054041176.1

cyanophycin metabolism
1. Cyanophycinase
   2 H2O + Cyanophycin (multi-Larginyl-poli [L--aspartic acid]) polimer (n+2) => L-Arginine + L-Aspartate + Cyanophycin (multi-Larginyl-poli [L--aspartic acid]) polimer (n)  (cytosol)
   Genes: WP_054041816.1
2. Cyanophycin sinthetase
   L-Arginine + L-Aspartate + 2 ATP + Cyanophycin (multi-Larginyl-poli [L--aspartic acid]) polimer (n) => 2 ADP + 2 H+ + 2 Phosphate + Cyanophycin (multi-Larginyl-poli [L--aspartic acid]) polimer (n+2)  (cytosol)
   Genes: WP_054041814.1

Membrane bioenergetics
1. Menauinol oxidase  72 protons
   4 H+ [cytosol] + 0.5 O2 [cytosol] + Menaquinol 7 [cytosol] => H2O [cytosol] + 4 H+ [extracellular space] + Menaquinone 7 [cytosol]
2. NADH dehydrogenase  Menaquinone 7  no proton
   H+ + NADH + Menaquinone 7 => NAD+ + Menaquinol 7  (cytosol)
   Genes: WP_054041759.1

Lysine biosynthesis
1. Dihydrodipicolinate reductase (NADH) reversible, EC 1.3.1.26
   2,3-Dihydrodipicolinate + H+ + NADH <=> NAD+ + 2,3,4,5-Tetrahydrodipicolinate  (cytosol)
   Genes: WP_054036176.1

Folate biosynthesis
1. Dihydroneopterin aldolase
   Dihydroneopterin => Glycolaldehyde + 2 Amino 4 hydroxy 6 hydroxymethyl 7 8 dihydropteridine  (cytosol)
   Genes: WP_054041482.1 or WP_054043420.1

UTP/CTP de novo Synthesis
1. DHORD3, EC 1.3.3.1
   (S)-Dihydroorotate + Menaquinone 6 <=> Orotate + Menaquinol 6  (cytosol)
   Genes: WP_054040744.1

Tetrahydrobiopterin
1. 6,7-dihydropteridine reductase, EC 1.5.1.34
   H+ + NADH + 6,7-Dihydrobiopterin => NAD+ + Tetrahydrobiopterin  (cytosol)

Cellulose Metabolism
1. Endoglucanase (beta-1,4 glc) (extracellular)
   124 H2O + Celluose (n=500 repeating units, beta-1,4 glc) => 125 Cellulose (n=4 repeating units)  (extracellular space)
   Genes: WP_054043886.1

Redox Metabolism
1. Formyl coa hydrolase, EC 3.1.2.10
   Formyl-CoA + H2O => CoA + Formate + H+  (cytosol)

Carbohydrates and related molecules
1. FORAMD, EC 3.5.1.49
   H2O + Formamide => Formate + Ammonium  (cytosol)
2. Inositol catabolic reactions  lumped
   ATP + 2-Inosose => ADP + Dihydroxyacetone phosphate + 2 H+ + Malonate semialdehyde  (cytosol)

Glycine, serine and threonine metabolism
1. Glycine-cleavage complex, EC 1.4.4.2
   Glycine + H+ + Lipoylprotein => CO2 + S Aminomethyldihydrolipoylprotein  (cytosol)
2. Dihydrolipoamide dehydrogenase
   NAD+ + Dihydrolipoyl carrier protein LarG => H+ + NADH + Lipoyl carrier protein LarG  (cytosol)
   Genes: WP_054036248.1 and WP_054041775.1

One carbon pool by folate
1. Glycine cleavage complex, EC 2.1.2.10
   5,6,7,8-Tetrahydrofolate + S Aminomethyldihydrolipoylprotein => 5,10-Methylenetetrahydrofolate + Ammonium + Dihydrolipolprotein  (cytosol)
   Genes: WP_054038943.1

Membrane Metabolism
1. GGLUCT2
   5 L Glutamyl L alanine => L-Alanine + 5-Oxoproline  (cytosol)

Putative Transporters
1. 4-aminobutyrate/glutamate antiport
   4-Aminobutanoate [cytosol] + L-Glutamate [extracellular space] <=> L-Glutamate [cytosol] + 4-Aminobutanoate [extracellular space]

Glyoxylate Metabolism
1. Glycerate kinase, EC 2.7.1.31
   ATP + (R)-Glycerate => 3-Phospho-D-glycerate + ADP + H+  (cytosol)
2. OXACOAL, EC 6.2.1.8
   ATP + CoA + Oxalate => AMP + Oxalyl-CoA + Diphosphate  (cytosol)

Glyoxylate and dicarboxylate metabolism
1. Glycolate oxidase, EC 1.1.3.15
   Glycolate + O2 => Glyoxylate + Hydrogen peroxide  (cytosol)

Glutathione metabolism
1. Glutathione peridoxase, EC 1.11.1.9
   2 Reduced glutathione + Hydrogen peroxide => Oxidized glutathione + 2 H2O  (cytosol)
   Genes: WP_082353849.1
2. 5-Oxoproline amidohydrolase (ATP-hydrolysing) (ir), EC 3.5.2.9
   ATP + 2 H2O + 5-Oxoproline => ADP + L-Glutamate + H+ + Phosphate  (cytosol)

Butanoate metabolism
1. HCO3 equilibration reaction, EC 4.2.1.1
   CO2 + H2O <=> H+ + Bicarbonate  (cytosol)
   Genes: WP_054043163.1 or WP_082353768.1 (can also be spontaneous)

Citrate cycle (TCA cycle)
1. Isocitrate dehydrogenase (NAD), EC 1.1.1.41
   Isocitrate + NAD+ <=> 2-Oxoglutarate + CO2 + NADH  (cytosol)
   Genes: WP_054041467.1

Anaplerotic Pathway
1. Lactate dehydrogenase
   Menaquinol 8 + 2 Pyruvate + Dihydrolipoyl carrier protein LarG <=> 2 D-Lactate + Menaquinone 8 + Lipoyl carrier protein LarG  (cytosol)

Respiratory chain
1. LDH D1
   D-Lactate + Menaquinone 6 => Pyruvate + Menaquinol 6  (cytosol)
   Genes: WP_054037702.1

Inositol phosphate metabolism
1. Myo Inositol 1 phosphate synthase, EC 5.5.1.4
   D-Glucose 6-phosphate => 1D-myo-Inositol 1-phosphate  (cytosol)

Wood Ljungadhl Pathway
1. 5,10-methylenetetrahydrofolate reductase (Ferredoxin) Electron bifurcating
   H+ + 5,10-Methylenetetrahydrofolate + 2 NADH + Ferredoxin (oxidized form 4:2) <=> 5-Methyltetrahydrofolate + 2 NAD+ + Ferredoxin (reduced form 4:2)  (cytosol)

Nicotinate and nicotinamide metabolism
1. NAPRTase, EC 2.4.2.11
   H+ + Nicotinate + 5-Phospho-alpha-D-ribose 1-diphosphate => Nicotinate D-ribonucleotide + Diphosphate  (cytosol)
   Genes: WP_054043444.1

Other
1. Ammomnium proton dissociation
   H+ + Ammonia <=> Ammonium  (cytosol)
   Genes: none (spontaneous)

Biomass and maintenance functions
1. Nucleoside-triphosphatase (ATP), EC 3.6.4.9
   ATP + H2O => ADP + H+ + Phosphate  (cytosol)
   Genes: WP_054037013.1 or WP_054040488.1 or WP_054043323.1
2. ATP maintenance requirement, EC 3.6.1.15, 3.6.1.3, 3.6.1.5
   ATP + H2O => ADP + H+ + Phosphate  (cytosol)
   Genes: none (spontaneous)

Nitrite metabolism
1. NTRARz
   Nitrate + Reduced thioredoxin => H2O + Nitrite + Oxidized thioredoxin  (cytosol)
   Genes: WP_054041453.1

Photorespiration/Glyoxylate Degredation
1. Oxalate decarboxylase, EC 4.1.1.2
   H+ + Oxalate => CO2 + Formate  (cytosol)

Gluconeogenesis
1. Pyruvate dehydrogenase (lipoamide), EC 1.2.4.1
   H+ + Pyruvate + Lipoamide => CO2 + S-Acetyldihydrolipoamide  (cytosol)
   Genes: WP_054039626.1 or WP_054042112.1
2. Pyruvate dehydrogenase (dihydrolipoamide) reversible, EC 2.3.1.12
   CoA + S-Acetyldihydrolipoamide <=> Acetyl-CoA + Dihydrolipoamide  (cytosol)

Homogentisate Pathway
1. L-Phenylalanine,tetrahydrobiopterin:oxygen oxidoreductase (4-hydroxylating) Phenylalanine, tyrosine and tryptophan biosynthesis EC:1.14.16.1
   O2 + L-Phenylalanine + Tetrahydrobiopterin => H2O + L-Tyrosine + 6,7-Dihydrobiopterin  (cytosol)
   Genes: WP_054043156.1

Respiration
1. Polyphosphate kinase
   ATP + Diphosphate => ADP + Inorganic triphosphate  (cytosol)
   Genes: WP_054036642.1 or WP_054037120.1
2. Polyphosphate kinase
   ATP + Phosphate => ADP + Diphosphate  (cytosol)
   Genes: WP_054037120.1

Nucleotides and nucleic acids
1. Phosphoribosylformylglycinamidine synthase, EC 6.3.5.3
   ATP + N2-Formyl-N1-(5-phospho-D-ribosyl)glycinamide + L-Glutamine + H2O => ADP + 2-(Formamido)-N1-(5-phospho-D-ribosyl)acetamidine + L-Glutamate + 2 H+ + Phosphate  (cytosol)
   Genes: WP_054036745.1 and WP_054037472.1 and WP_054038958.1

Vitamin B6 metabolism
1. Pyridoxine oxidase, EC 1.4.3.5
   O2 + Pyridoxine => Hydrogen peroxide + Pyridoxal  (cytosol)
   Genes: WP_054037697.1

Pyridoxine Metabolism
1. Pyridoxal oxidase, EC 1.4.3.5
   2 Hydrogen peroxide + Pyridoxamine => 2 H2O + Ammonium + 0.5 O2 + Pyridoxal  (cytosol)
   Genes: WP_054037697.1

Pentose and glucuronate interconversions
1. Ribitol transport in via proton symporter
   H+ [extracellular space] + Ribitol [extracellular space] => H+ [cytosol] + Ribitol [cytosol]
2. Ribitol dehydrogenase, EC 1.1.1.56
   NAD+ + Ribitol <=> H+ + NADH + D-Ribulose  (cytosol)
   Genes: WP_054041286.1

Phosphate and sulfur
1. Sulfite reductase  NADPH2, EC 1.8.1.2
   4 H+ + 3 NADPH + Sulfite => 3 H2O + Hydrogen sulfide + 3 NADP+  (cytosol)
   Genes: WP_054042231.1 or WP_054043135.1

Lipopolysaccharide biosynthesis
1. DTDP-4-dehydrorhamnose reductase, EC 1.1.1.133
   DTDP-L-rhamnose + NADP+ <=> DTDP-4-dehydro-6-deoxy-L-mannose + H+ + NADPH  (cytosol)
   Genes: WP_054039696.1

Cofactor and Prosthetic Group Metabolism
1. Hydrogen peroxide reductase (thioredoxin), EC 1.11.1.16
   Hydrogen peroxide + Reduced thioredoxin => 2 H2O + Oxidized thioredoxin  (cytosol)
   Genes: WP_054039165.1 and WP_054039524.1

Aminosugar metabolism
1. UDP-N-acetyl-D-glucosamine 2-epimerase (Hydrolysis), EC 5.1.3.7
   H2O + UDP-N-acetyl-D-glucosamine => N-Acetyl-D-mannosamine + H+ + UDP  (cytosol)
   Genes: WP_054037851.1

UREA CYCLE
1. Urease, EC 3.5.1.5
   2 H+ + H2O + Urea => CO2 + 2 Ammonium  (cytosol)